Base excision repair - Prevotella herbatica
KEGG pathway pher03410
Organism: Prevotella herbatica (Prokaryotes > Bacteria > Bacteroidota > Prevotella)
Derived from the reference map by orthology, which does not show that the pathway is active here.
Class: Genetic Information Processing > Replication and repair

[Genes]
nth (prwr041_01940): endonuclease III [K10773; EC 3.2.2.-, 4.2.99.18]
ung2 (prwr041_13650): uracil-DNA glycosylase 2 [K03648; EC 3.2.2.27]
prwr041_06700: A/G-specific adenine glycosylase [K03575; EC 3.2.2.31]
prwr041_18800: formamidopyrimidine-DNA glycosylase [K10563; EC 3.2.2.23, 4.2.99.18]
exoA (prwr041_06910): exodeoxyribonuclease [K01142; EC 3.1.11.2]
prwr041_11270: DNA polymerase I [K02335; EC 2.7.7.7]
prwr041_26150: single-stranded-DNA-specific exonuclease RecJ [K07462; EC 3.1.-.-]
ligA (prwr041_26020): DNA ligase [K01972; EC 6.5.1.2]
